IMP biosynthesis via salvage pathway in Carpinus fangiana

Class: Purine metabolism. Proteins placed by automatic annotation (unreviewed entries).

Sub-pathway: IMP from AMP
Step 1 of 1: AMP deaminase (EC 3.5.4.6). Genes: FH972_017184 (A0A5N6RM09)
  AMP + H2O + H(+) = IMP + NH4(+) [RHEA:14777]

Sub-pathway: IMP from hypoxanthine
Step 1 of 1: hypoxanthine phosphoribosyltransferase (EC 2.4.2.8). Genes: FH972_018265 (A0A5N6RLZ2)
  IMP + diphosphate = hypoxanthine + 5-phospho-alpha-D-ribose 1-diphosphate [RHEA:17973]

Not placed at a step:
Other members. Genes: FH972_024219 (A0A5N6KY90), FH972_009047 (A0A5N6R0M4)
